TCEAL3
Organism: Homo sapiens
Evidence: text mining, prediction, high-throughput screens or automatic expansion of pathway diagrams; not curated as such by hand
Identifier: Q969E4
Protein name: Transcription elongation factor A protein-like 3

Text-mined or predicted regulation:
Transcription factors without a cited paper, each regulates transcription of TCEAL3: GATA2, GATA3, STAT1, TFAP2C [PAZAR, DoRothEA confidence D]